Pyridoxine 5'-phosphate biosynthesis in Rhodococcus rhodnii LMG 5362

Class: Cofactor biosynthesis. Proteins placed by automatic annotation (unreviewed entries).

Sub-pathway: pyridoxine 5'-phosphate from D-erythrose 4-phosphate
Step 3 of 5: phosphoserine transaminase (EC 2.6.1.52). Genes: serC (Rrhod_0821, R7WRD2)
  O-phospho-L-serine + 2-oxoglutarate = 3-phosphooxypyruvate + L-glutamate [RHEA:14329]
  4-(phosphooxy)-L-threonine + 2-oxoglutarate = (R)-3-hydroxy-2-oxo-4-phosphooxybutanoate + L-glutamate [RHEA:16573]
